One subsystem of Gut microbiome atlas model msp_1239, a genome-scale metabolic model of unclassified Christensenellaceae-Catabacteriaceae (metagenomic species pangenome msp_1239): 14 reactions.
The model file names no subsystems; reactions are grouped by the subsystem or pathway that their identifiers have in BiGG, VMH, KEGG or MetaCyc, so a group may be only a fragment of its pathway.

1. 2-Hydroxybutane-1,2,4-tricarboxylate 2-oxoglutarate-lyase, EC 2.3.3.14, 4.1.3.21
   H2O + Acetyl-CoA + 2-Oxoglutarate => CoA + H+ + Homocitrate  (cytosol)

2. L-2-Aminoadipate:2-oxoglutarate aminotransferase, EC 2.6.1.39
   2-Oxoglutarate + L-2-Aminoadipate <=> L-Glutamate + 2-Oxoadipate  (cytosol)

3. Acetyl-L,L-diaminopimelate aminotransferase, EC 2.6.1.-
   2-Oxoglutarate + N-acetyl-LL-2,6-diaminopimelate <=> L-Glutamate + L-2-Acetamido-6-oxopimelate  (cytosol)

4. N-Succinyl-L-2,6-diaminoheptanedioate:2-ocoglytarate, EC 2.6.1.17
   2-Oxoglutarate + N-Succinyl-L-2,6-diaminopimelate <=> L-Glutamate + N-Succinyl-L-2-amino-6-oxopimelate  (cytosol)

5. Acetyl-CoA:L-2,3,4,5-tetrahydrodipicolinate N2-acetyltransferase, EC 2.3.1.89
   H2O + Acetyl-CoA + tetrahydrodipicolinate <=> CoA + L-2-Acetamido-6-oxopimelate  (cytosol)

6. N6-Acetyl-LL-2,6-diaminoheptanedioate amidohydrolase, EC 3.5.1.47
   H2O + N-acetyl-LL-2,6-diaminopimelate => Acetate + LL-2,6-Diaminopimelate  (cytosol)

7. N-Succinyl-LL-2,6-diaminoheptanedioate amidohydrolase, EC 3.5.1.18
   H2O + N-Succinyl-L-2,6-diaminopimelate <=> Succinate + LL-2,6-Diaminopimelate  (cytosol)

8. LL-2,6-Diaminoheptanedioate 2-epimerase, EC 5.1.1.7
   LL-2,6-Diaminopimelate <=> meso-2,6-Diaminopimelate  (cytosol)

9. meso-2,6-Diaminoheptanedioate carboxy-lyase, EC 4.1.1.20
   H+ + meso-2,6-Diaminopimelate => CO2 + L-Lysine  (cytosol)

10. UDP-N-acetylmuramoyl-L-alanyl-D-glutamate:meso-2,6-, EC 6.3.2.13
   ATP + meso-2,6-Diaminopimelate + UDP-N-acetylmuramoyl-L-alanyl-D-glutamate => ADP + Phosphate + H+ + UDP-N-acetylmuramoyl-L-alanyl-D-gamma-glutamyl-meso-2-6-diaminopimelate  (cytosol)

11. UDP-N-acetylmuramoyl-L-alanyl-D-glutamyl-meso-2,6-, EC 6.3.2.10, 6.3.2.15
   ATP + Ala-Ala + UDP-N-acetylmuramoyl-L-alanyl-D-gamma-glutamyl-meso-2-6-diaminopimelate => ADP + Phosphate + H+ + UDP-N-acetylmuramoyl-L-alanyl-D-glutamyl-6-carboxy-L-lysyl-D-alanyl- D-alanine  (cytosol)

12. LL-2,6-diaminoheptanedioate:2-oxoglutarate aminotransferase, EC 2.6.1.83
   2-Oxoglutarate + LL-2,6-Diaminopimelate => H2O + L-Glutamate + H+ + tetrahydrodipicolinate  (cytosol)

13. 2,3,4,5-Tetrahydrodipicolinate:NAD+ oxidoreductase, EC 1.3.1.26
   NAD + tetrahydrodipicolinate <=> NADH + H+ + Dihydrodipicolinate  (cytosol)

14. 2,3,4,5-Tetrahydrodipicolinate:NADP+ oxidoreductase, EC 1.3.1.26
   NADP + tetrahydrodipicolinate <=> NADPH + H+ + Dihydrodipicolinate  (cytosol)

Subsystem: Lysine biosynthesis